Fatty acid biosynthesis in Natronomonas moolapensis 8.8.11
Subsystem of KBase model GCF_000591055.1, a genome-scale metabolic model of Natronomonas moolapensis 8.8.11. It holds 12 reactions and 8 genes.
The model file names no subsystems; reactions are grouped by the subsystem or pathway that their identifiers have in BiGG, VMH, KEGG or MetaCyc, so a group may be only a fragment of its pathway.

- ATP + H2CO3 + Holo-[carboxylase] <-> ADP + Phosphate + H+ + Carboxybiotin-carboxyl-carrier protein in the cytosol. biotin-carboxyl-carrier-protein:carbon-dioxide ligase (ADP-forming) (EC 6.3.4.14), encoded by NMLP_RS10580 and NMLP_RS10955.
- NADP + R-3-hydroxypalmitoyl-acyl-carrierprotein- <-> NADPH + 3-oxohexadecanoyl-acp in the cytosol. (3R)-3-Hydroxypalmitoyl-[acyl-carrier-protein]:NADP+ oxidoreductase (EC 1.1.1.100, 2.3.1.85, 2.3.1.86), encoded by NMLP_RS06770 and fabG [NMLP_RS10985] and NMLP_RS01675 and NMLP_RS01125.
- NADP + D-3-Hydroxydodecanoyl-[acp] <-> NADPH + 3-oxododecanoyl-acp in the cytosol. (3R)-3-Hydroxydodecanoyl-[acyl-carrier-protein]:NADP+ oxidoreductase (EC 1.1.1.100, 2.3.1.85, 2.3.1.86), encoded by NMLP_RS06770 and fabG [NMLP_RS10985] and NMLP_RS01675 and NMLP_RS01125.
- NADP + (R)-3-Hydroxydecanoyl-[acyl-carrier protein] <-> NADPH + H+ + 3-oxodecanoyl-acp in the cytosol. (3R)-3-Hydroxydecanoyl-[acyl-carrier-protein]:NADP+ oxidoreductase (EC 1.1.1.100, 2.3.1.85, 2.3.1.86), encoded by NMLP_RS06770 and fabG [NMLP_RS10985] and NMLP_RS01675 and NMLP_RS01125.
- NADP + D-3-Hydroxyhexanoyl-[acp] <-> NADPH + 3-Oxohexanoyl-[acp] in the cytosol. (3R)-3-Hydroxyhexanoyl-[acyl-carrier-protein]:NADP+ oxidoreductase (EC 1.1.1.100, 2.3.1.85, 2.3.1.86), encoded by NMLP_RS06770 and fabG [NMLP_RS10985] and NMLP_RS01675 and NMLP_RS01125.
- ATP + CoA + hexadecenoate -> PPi + AMP + Hexadecenoyl-CoA in the cytosol. fatty-acid--CoA ligase (hexadecenoate), peroxisomal, encoded by NMLP_RS12670 and NMLP_RS11055.
- NADP + (R)-3-Hydroxybutanoyl-[acyl-carrier protein] <-> NADPH + Acetoacetyl-ACP in the cytosol. (3R)-3-Hydroxybutanoyl-[acyl-carrier protein]:NADP+ oxidoreductase (EC 1.1.1.100, 2.3.1.85, 2.3.1.86), encoded by NMLP_RS06770 and fabG [NMLP_RS10985] and NMLP_RS01675 and NMLP_RS01125.
- CoA + CO2 + Acetoacetyl-ACP -> Acetyl-CoA + Malonyl-acyl-carrierprotein- in the cytosol. FabH (EC 2.3.1.180), no gene assigned.
- Dodecanoyl-ACP + Malonyl-acyl-carrierprotein- -> CO2 + 3-oxotetradecanoyl-acp + ACP in the cytosol. dodecanoyl-[acyl-carrier-protein]:malonyl-[acyl-carrier-protein] C-acyltransferase (decarboxylating) (EC 2.3.1.179, 2.3.1.180, 2.3.1.41), no gene assigned.
- NADP + HMA <-> NADPH + 3-oxotetradecanoyl-acp in the cytosol. (3R)-3-Hydroxytetradecanoyl-[acyl-carrier-protein]:NADP+ oxidoreductase (EC 1.1.1.100, 2.3.1.85, 2.3.1.86), encoded by NMLP_RS06770 and fabG [NMLP_RS10985] and NMLP_RS01675 and NMLP_RS01125.
- ATP + CoA + Palmitate -> PPi + AMP + H+ + Palmitoyl-CoA in the cytosol. Palmitate:CoA ligase (AMP-forming) (EC 6.2.1.3), encoded by NMLP_RS12670 and NMLP_RS11055.
- NADP + (R)-3-Hydroxyoctanoyl-[acyl-carrier protein] <-> NADPH + H+ + 3-oxooctanoyl-acp in the cytosol. (3R)-3-Hydroxyoctanoyl-[acyl-carrier-protein]:NADP+ oxidoreductase (EC 1.1.1.100, 2.3.1.85, 2.3.1.86), encoded by NMLP_RS06770 and fabG [NMLP_RS10985] and NMLP_RS01675 and NMLP_RS01125.

Genes: NMLP_RS10580, NMLP_RS10955, NMLP_RS06770, fabG, NMLP_RS01675, NMLP_RS01125, NMLP_RS12670, NMLP_RS11055